Pyruvate fermentation in Sanguibacter gelidistatuariae

Class: Fermentation. Proteins placed by automatic annotation (unreviewed entries).

Sub-pathway: formate from pyruvate
Step 1 of 1: formate C-acetyltransferase (EC 2.3.1.54). Genes: SAMN05216410_2710 (A0A1G6RKD5)
  formate + acetyl-CoA = pyruvate + CoA [RHEA:11844]
